Pathway: Neuroactive ligand-receptor interaction - Mus caroli (Ryukyu mouse)
KEGG pathway mcal04080
Organism: Mus caroli (Ryukyu mouse) (Eukaryotes > Animals > Mammals > Rodents)
Derived from the reference map by orthology, which does not show that the pathway is active here.
Class: Environmental Information Processing > Signaling molecules and interaction

[Interactions and regulation (reference wiring, genes placed by orthology)]
Acetylcholine activates Chrm1 group (Chrm1, Chrm2, Chrm3, Chrm4, Chrm5).
L-Adrenaline/L-Noradrenaline activates Adra1a group (Adra1a, Adra1b, Adra1d, Adra2a, Adra2b, Adra2c, Adrb1, Adrb2, Adrb3).
Dopamine activates Drd1 group (Drd1, Drd2, Drd3, Drd4, Drd5).
Ghrl activates Ghsr.
Kiss1 activates Kiss1r.
Pomc activates Mc1r group (Mc1r, Mc2r, Mc3r, Mc4r, Mc5r).
F2 group (F2, Plg, 110287795 [PRSS1_2_3], 110288629 [PRSS1_2_3], 110288631 [PRSS1_2_3], 110288862 [PRSS1_2_3], 110289230 [PRSS1_2_3], 110296435 [PRSS1_2_3], 110296502 [PRSS1_2_3], 110296559 [PRSS1_2_3], 110296577 [PRSS1_2_3], 110296770 [PRSS1_2_3], 110309192 [CTSG], 110307743 [GZMA], 110307744 [GZMA]) activates F2r group (F2r, F2rl1, F2rl2, F2rl3).
Uts2/Uts2b activates Uts2r.
Avp activates Avpr1a/Avpr1b/Avpr2.
Anandamide/2-Arachidonoylglycerol activates Cnr1/Cnr2.
2-Acetyl-1-alkyl-sn-glycero-3-phosphocholine activates Ptafr.
Adm group (Adm, Adm2, Iapp, 110299328 [CALC], 110299402 [CALC]) activates Calcr/Calcrl.
Crh group (Crh, Ucn, Ucn2, Ucn3) activates Crhr1/Crhr2.
Calcitonin activates Calcr/Calcrl.
Slurp1 group (Slurp1, Slurp2, Lypd6, Lypd6b, Lynx1) activates Chrna1 group (Chrna1, Chrna2, Chrna3, Chrna4, Chrna5, Chrna6, Chrna7, Chrna9, Chrna10, Chrnb1, Chrnb2, Chrnb3, Chrnb4, Chrnd, Chrne, Chrng).
N-Acetylaspartylglutamate activates Grin1 group (Grin1, Grin2a, Grin2b, Grin2c, Grin2d, Grin3a, Grin3b).
4-Aminobutanoate activates Gabra3 group (Gabra3, Gabra4, Gabra2, Gabra5, Gabra6, Gabra1, Gabrb1, Gabrb3, Gabrb2, Gabrd, Gabre, Gabrg1, Gabrg3, Gabrg2, Gabrp, Gabrr1, Gabrr2, Gabrr3, Gabrq).
Acetylcholine activates Chrna1 group.
Serotonin activates Htr1d group (Htr1d, Htr1b, Htr1a, Htr1f, Htr2c, Htr2b, Htr2a, Htr4, Htr5a, Htr6, Htr7, 110301108 [HTR5]).
Histamine activates Hrh1 group (Hrh1, Hrh2, Hrh3, Hrh4).
Nmu/Nms activates Nmur1/Nmur2.
Npff/Npvf activates Npffr1/Npffr2.
Prlh activates Prlhr.
Pmch activates Mchr1.
Gnrh1 activates Gnrhr.
Trh activates Trhr/110300777 [TRHR].
Gip activates Gipr.
Gcg activates Gcgr.
Gcg activates Glp1r/Glp2r.
ATP/UTP/ADP activates P2rx1 group (P2rx1, P2rx2, P2rx3, P2rx4, P2rx5, P2rx7, P2rx6).
L-Glutamate activates Gria1 group (Gria1, Gria2, Gria3, Gria4, Grik1, Grik2, Grik3, Grik4, Grik5, Grid1, Grid2, Grin1, Grin2a, Grin2b, Grin2c, Grin2d, Grin3a, Grin3b).
L-Aspartate activates Gria1 group.
L-Cysteate activates Gria1 group.
L-Homocysteic acid activates Gria1 group.
Apela activates Aplnr.
Agt activates Agtr1/Agtr2/110307911 [AGTR1].
Apln activates Aplnr.
Npy/Pyy/Ppy activates Npy1r group (Npy1r, Npy2r, Npy4r2, Npy5r, Gpr83, 110285169 [NPY6R], 110287458 [GPR83]).
Npb activates Npbwr1/Npbwr2.
Nps activates Npsr1.
Fshb/Cga activates Fshr.
Lhb/Cga activates Lhcgr.
Tshb/Cga activates Tshr.
Gpha2/Gphb5 activates Tshr.
Melatonin activates Mtnr1a/Mtnr1b/Gpr50.
1-Acyl-sn-glycerol 3-phosphate activates Lpar4 group (Lpar4, Lpar1, Lpar2, Lpar3).
Ghrh activates Ghrhr.
Pth/Pth2 activates Pth1r/Pth2r.
Adcyap1 activates Adcyap1r1.
Glycine activates Glra1 group (Glra1, Glra2, Glra3, Glrb).
beta-Alanine activates Glra1 group.
Taurine activates Glra1 group.
N-Arachidonyldopamine activates Trpv1.
Nmb/Grp activates Nmbr/Grpr/Brs3.
110311183 [KNG] activates Bdkrb1/Bdkrb2.
C3 activates C3ar1.
Bombesin activates Nmbr/Grpr/Brs3.
Nts activates Ntsr1/Ntsr2.
Pomc/Penk/Pdyn activates Oprd1 group (Oprd1, Oprk1, Oprm1, Oprl1).
Morphine activates Oprd1 group.
Endomorphin-1/Endomorphin-2 activates Oprd1 group.
Prostaglandin D2 activates Ptgdr.
Prostaglandin E2 activates Ptger1 group (Ptger1, Ptger2, Ptger3, Ptger4).
Sphingosine 1-phosphate/Sphinganine 1-phosphate activates S1pr1 group (S1pr1, S1pr3, S1pr2, S1pr4, S1pr5).
Leukotriene B4 activates Ltb4r/Ltb4r2.
Sct activates Sctr.
Vip activates Vipr1/Vipr2.
N-Oleoyldopamine activates Trpv1.
Anandamide activates Trpv1.
Porphyrin activates Tspo.
Palmitoylethanolamide activates Trpv1.
C5 activates C5ar1.
Cck activates Cckar/Cckbr.
Lipoxin A4 activates Fpr1/110284287 [FPRL].
Oxt activates Oxtr.
Sst/Cort activates Sstr1 group (Sstr1, Sstr2, Sstr3, Sstr4, Sstr5).
Hcrt activates Hcrtr1/Hcrtr2.
Prostaglandin F2alpha activates Ptgfr.
Prostaglandin I2 activates Ptgir.
Thromboxane A2 activates Tbxa2r.
Agt activates Mas1.
Rln3 group (Rln3, Insl3, Insl5, 110286059 [RLN1_2]) activates Rxfp1 group (Rxfp1, Rxfp2, Rxfp3, Rxfp4).
L-Glutamate/L-Aspartate/L-Cysteate activates Grm1 group (Grm1, Grm2, Grm3, Grm4, Grm5, Grm6, Grm7, Grm8).
Cortisol activates Nr3c1.
Triiodothyronine/Thyroxine activates Thra/Thrb.
Edn1/Edn2/Edn3 activates Ednra/Ednrb.
Gal activates Galr1/Galr2/Galr3.
Spx activates Galr1/Galr2/Galr3.
Tac1/Tac4 activates Tacr1.
Tac1 activates Tacr2.
Tac3 activates Tacr3.
Adenosine activates Adora1 group (Adora1, Adora2a, Adora2b, Tmigd3).
ATP/UTP/ADP activates P2ry2 group (P2ry2, P2ry1, P2ry4, P2ry6, Lpar6, Lpar4, Gpr35, P2ry14, P2ry13).
Leukotriene C4/Leukotriene D4/Leukotriene E4 activates Cysltr1/Cysltr2.
4-Aminobutanoate activates Gabbr1/Gabbr2/Gpr156.
Lep activates Lepr.
Prl group (Prl, 110287831 [PRL], 110287897 [PRL], 110288311 [PRL], 110308314 [PRL], 110308482 [PRL], 110308603 [PRL], 110308620 [PRL]) activates Prlr.
Progesterone activates Pgrmc1/Pgrmc2.
Progesterone activates Paqr9.
Progesterone activates Pgrmc1/Pgrmc2.

[Genes]
110287795: anionic trypsin-2-like [K01312; EC 3.4.21.4]
110288629: anionic trypsin-2-like [K01312; EC 3.4.21.4]
110288631: anionic trypsin-2-like isoform X1 [K01312; EC 3.4.21.4]
110288862: anionic trypsin-2 isoform X1 [K01312; EC 3.4.21.4]
110289230: anionic trypsin-2-like [K01312; EC 3.4.21.4]
110296435: anionic trypsin-2-like [K01312; EC 3.4.21.4]
110296502: cationic trypsin-3 [K01312; EC 3.4.21.4]
110296559: trypsin-4 [K01312; EC 3.4.21.4]
110296577: trypsin V-A-like [K01312; EC 3.4.21.4]
110296770: anionic trypsin-2 [K01312; EC 3.4.21.4]
F2 (110311945): prothrombin [K01313; EC 3.4.21.5]
Plg (110312566): plasminogen [K01315; EC 3.4.21.7]
110309192: cathepsin G [K01319; EC 3.4.21.20]
110307743: granzyme A [K01352; EC 3.4.21.78]
110307744: granzyme A-like [K01352; EC 3.4.21.78]
110311183: kininogen-1 isoform X1 [K03898]
F2r (110308051): proteinase-activated receptor 1 [K03914]
Bdkrb1 (110307526): B1 bradykinin receptor [K03915]
Bdkrb2 (110307378): B2 bradykinin receptor [K03916]
C3 (110312494): complement C3 [K03990]
C5 (110285518): complement C5 [K03994]
C3ar1 (110297056): C3a anaphylatoxin chemotactic receptor [K04009]
C5ar1 (110299315): C5a anaphylatoxin chemotactic receptor 1 isoform X2 [K04010]
Chrm1 (110285542): muscarinic acetylcholine receptor M1 [K04129]
Chrm2 (110296617): muscarinic acetylcholine receptor M2 [K04130]
Chrm3 (110308311): muscarinic acetylcholine receptor M3 [K04131]
Chrm4 (110288551): muscarinic acetylcholine receptor M4 isoform X2 [K04132]
Chrm5 (110289866): muscarinic acetylcholine receptor M5 [K04133]
Adra1a (110309684): alpha-1A adrenergic receptor isoform X1 [K04135]
Adra1b (110305584): alpha-1B adrenergic receptor isoform X1 [K04136]
Adra1d (110290039): alpha-1D adrenergic receptor [K04137]
Adra2a (110285932): adrenergic receptor alpha-2A [K04138]
Adra2b (110289336): adrenergic receptor alpha-2B [K04139]
Adra2c (110295362): adrenergic receptor alpha-2C [K04140]
Adrb1 (110285631): beta-1 adrenergic receptor [K04141]
Adrb2 (110285060): beta-2 adrenergic receptor [K04142]
Adrb3 (110300707): beta-3 adrenergic receptor [K04143]
Drd1 (110308359): D(1A) dopamine receptor [K04144]
Drd2 (110301511): D(2) dopamine receptor isoform X2 [K04145]
Drd3 (110311792): dopamine receptor D3 [K04146]
Drd4 (110299106): dopamine receptor D4 [K04147]
Hrh1 (110296677): histamine H1 receptor isoform X1 [K04149]
Hrh2 (110308572): histamine H2 receptor [K04150]
Hrh3 (110289605): histamine receptor H3 [K04151]
Hrh4 (110285049): histamine receptor H4 [K04152]
Htr1d (110293220): 5-hydroxytryptamine receptor 1D [K04153]
Htr1b (110302239): 5-hydroxytryptamine receptor 1B [K04153]
Htr1a (110308360): 5-hydroxytryptamine receptor 1A [K04153]
Htr1f (110311770): 5-hydroxytryptamine receptor 1F [K04153]
Htr2c (110286873): 5-hydroxytryptamine receptor 2C [K04157]
Htr2b (110297492): LOW QUALITY PROTEIN: 5-hydroxytryptamine receptor 2B [K04157]
Htr2a (110309591): 5-hydroxytryptamine receptor 2A [K04157]
Htr4 (110284712): 5-hydroxytryptamine receptor 4 isoform X2 [K04160]
Htr5a (110295389): 5-hydroxytryptamine receptor 5A [K04161]
110301108: 5-hydroxytryptamine receptor 5B [K04161]
Htr6 (110293622): 5-hydroxytryptamine receptor 6 [K04162]
Htr7 (110285717): 5-hydroxytryptamine receptor 7 isoform X1 [K04163]
Agtr1 (110291663): type-1 angiotensin II receptor [K04166]
110307911: type-1A angiotensin II receptor [K04166]
Agtr2 (110287422): angiotensin II receptor type 2 [K04167]
Nmbr (110303924): neuromedin B receptor [K04168]
Grpr (110287261): gastrin-releasing peptide receptor [K04169]
Brs3 (110287300): bombesin receptor subtype-3 [K04170]
Fpr1 (110284264): fMet-Leu-Phe receptor [K04172]
110284287: formyl peptide receptor-related sequence 6 [K04173]
Aplnr (110290237): apelin receptor [K04174]
Cckar (110295105): cholecystokinin receptor type A [K04194]
Cckbr (110299007): gastrin/cholecystokinin type B receptor isoform X2 [K04195]
Ednra (110299998): endothelin-1 receptor isoform X1 [K04197]
Ednrb (110309107): endothelin receptor type B [K04198]
Mc1r (110299690): melanocyte-stimulating hormone receptor [K04199]
Mc2r (110285054): adrenocorticotropic hormone receptor [K04200]
Mc3r (110289960): melanocortin 3 receptor [K04201]
Mc4r (110284992): melanocortin 4 receptor [K04202]
Mc5r (110285038): melanocortin 5 receptor [K04203]
Npy1r (110300513): neuropeptide Y receptor type 1 [K04204]
Npy2r (110291599): neuropeptide Y receptor type 2 [K04205]
Npy4r2 (110309886): neuropeptide Y receptor type 4 [K04206]
Npy5r (110300746): neuropeptide Y receptor type 5 [K04207]
110285169: neuropeptide Y receptor type 6 [K04208]
110287458: G protein-coupled receptor 83 [K04210]
Gpr83 (110302273): G protein-coupled receptor 83 [K04210]
Ntsr1 (110290336): neurotensin receptor type 1 [K04211]
Ntsr2 (110307501): neurotensin receptor 2 [K04212]
Oprd1 (110292723): delta-type opioid receptor [K04213]
Oprk1 (110292392): kappa-type opioid receptor [K04214]
Oprm1 (110303232): mu-type opioid receptor [K04215]
Oprl1 (110311602): nociceptin receptor [K04216]
Sstr1 (110307493): somatostatin receptor type 1 [K04217]
Sstr2 (110304417): somatostatin receptor type 2 [K04218]
Sstr3 (110311003): somatostatin receptor 3 [K04219]
Sstr4 (110290362): somatostatin receptor 4 [K04220]
Sstr5 (110284120): somatostatin receptor type 5 [K04221]
Tacr1 (110296393): substance-P receptor [K04222]
Tacr2 (110303752): substance-K receptor [K04223]
Tacr3 (110291438): neuromedin-K receptor [K04224]
Avpr1a (110303254): vasopressin V1a receptor [K04226]
Avpr1b (110304280): vasopressin V1b receptor [K04227]
Avpr2 (110286545): arginine vasopressin receptor 2 [K04228]
Oxtr (110296925): oxytocin receptor [K04229]
Galr1 (110285016): galanin receptor 1 [K04230]
Galr2 (110305987): galanin receptor 2 [K04231]
Galr3 (110310367): galanin receptor 3 [K04232]
F2rl1 (110308552): coagulation factor II (thrombin) receptor-like 1 [K04234]
F2rl2 (110308368): proteinase-activated receptor 3 [K04235]
F2rl3 (110300734): proteinase-activated receptor 4 [K04236]
Hcrtr1 (110293053): hypocretin (orexin) receptor 1 [K04238]
Hcrtr2 (110302003): hypocretin (orexin) receptor 2 [K04239]
Npffr1 (110303820): neuropeptide FF receptor 1 [K04240]
Uts2r (110306283): urotensin 2 receptor [K04241]
Fshr (110312650): follicle-stimulating hormone receptor isoform X1 [K04247]
Lhcgr (110283830): lutropin-choriogonadotropic hormone receptor isoform X1 [K04248]
Tshr (110306948): thyrotropin receptor isoform X1 [K04249]
Ptger1 (110299710): prostaglandin E2 receptor EP1 subtype [K04258]
Ptger2 (110309863): prostaglandin E2 receptor EP2 subtype [K04259]
Ptger3 (110291650): prostaglandin E2 receptor EP3 subtype isoform X1 [K04260]
Ptger4 (110310940): prostaglandin E receptor 4 [K04261]
Ptgfr (110291326): prostaglandin F2-alpha receptor [K04262]
Ptgir (110299278): prostacyclin receptor [K04263]
Tbxa2r (110303580): thromboxane A2 receptor [K04264]
Adora1 (110290054): adenosine receptor A1 [K04265]
Adora2a (110303741): adenosine receptor A2a [K04266]
Adora2b (110305306): adenosine receptor A2b [K04267]
Tmigd3 (110291040): adenosine receptor A3 [K04268]
P2ry2 (110298128): P2Y purinoceptor 2 [K04269]
P2ry1 (110291425): P2Y purinoceptor 1 [K04270]
P2ry4 (110286787): P2Y purinoceptor 4 [K04271]
P2ry6 (110299279): P2Y purinoceptor 6 [K04272]
Lpar6 (110309180): lysophosphatidic acid receptor 6 [K04273]
Lpar4 (110287196): lysophosphatidic acid receptor 4 [K04275]
Gpr35 (110302105): G-protein coupled receptor 35 isoform X2 [K04276]
Cnr1 (110293089): cannabinoid receptor 1 [K04277]
Cnr2 (110293145): cannabinoid receptor 2 [K04278]
Ptafr (110293779): platelet-activating factor receptor [K04279]
Gnrhr (110295230): gonadotropin-releasing hormone receptor [K04280]
110300777: thyrotropin-releasing hormone receptor-like [K04282]
Trhr (110310834): thyrotropin-releasing hormone receptor isoform X2 [K04282]
Ghsr (110291654): growth hormone secretagogue receptor type 1 [K04284]
Mtnr1a (110300686): melatonin receptor type 1A [K04285]
Mtnr1b (110302494): melatonin receptor type 1B [K04286]
Gpr50 (110287387): G protein-coupled receptor 50 [K04287]
S1pr1 (110290910): sphingosine 1-phosphate receptor 1 [K04288]
Lpar1 (110292580): lysophosphatidic acid receptor 1 isoform X1 [K04289]
S1pr3 (110307841): sphingosine 1-phosphate receptor 3 [K04290]
Lpar2 (110300387): lysophosphatidic acid receptor 2 [K04291]
S1pr2 (110301758): sphingosine 1-phosphate receptor 2 [K04292]
S1pr4 (110304027): sphingosine 1-phosphate receptor 4 [K04293]
Lpar3 (110291198): lysophosphatidic acid receptor 3 [K04294]
S1pr5 (110302552): sphingosine 1-phosphate receptor 5 [K04295]
Ltb4r (110309571): leukotriene B4 receptor 1 [K04296]
Ltb4r2 (110309570): leukotriene B4 receptor 2 [K04297]
P2ry14 (110290743): P2Y purinoceptor 14 [K04299]
Mas1 (110312159): proto-oncogene Mas [K04303]
Rxfp1 (110291449): relaxin family peptide receptor 1 [K04306]
Rxfp2 (110294513): relaxin family peptide receptor 2 [K04307]
Prlhr (110285944): prolactin releasing hormone receptor [K04314]
Mchr1 (110311002): melanin-concentrating hormone receptor 1 [K04320]
Cysltr1 (110287216): cysteinyl leukotriene receptor 1 isoform X1 [K04322]
Cysltr2 (110309771): cysteinyl leukotriene receptor 2 [K04323]
Ptgdr (110288886): prostaglandin D2 receptor [K04332]
Calcr (110296391): calcitonin receptor [K04576]
Calcrl (110284483): calcitonin receptor-like [K04577]
Crhr1 (110304426): corticotropin-releasing factor receptor 1 [K04578]
Crhr2 (110296052): corticotropin-releasing factor receptor 2 isoform X1 [K04579]
Gipr (110298884): gastric inhibitory polypeptide receptor [K04580]
Glp1r (110284015): glucagon-like peptide 1 receptor [K04581]
Glp2r (110305991): glucagon-like peptide 2 receptor [K04582]
Gcgr (110306344): glucagon receptor [K04583]
Ghrhr (110296759): growth hormone releasing hormone receptor [K04584]
Pth1r (110301260): parathyroid hormone receptor 1 [K04585]
Pth2r (110298886): parathyroid hormone receptor 2 [K04586]
Adcyap1r1 (110296177): pituitary adenylate cyclase-activating polypeptide type I receptor isoform X1 [K04587]
Sctr (110295975): secretin receptor [K04588]
Vipr1 (110301963): vasoactive intestinal peptide receptor 1 [K04589]
Vipr2 (110307070): vasoactive intestinal polypeptide receptor 2 [K04590]
Grm1 (110303088): metabotropic glutamate receptor 1 isoform X1 [K04603]
Grm5 (110298141): metabotropic glutamate receptor 5 isoform X1 [K04604]
Grm2 (110301909): metabotropic glutamate receptor 2 [K04605]
Grm3 (110294639): metabotropic glutamate receptor 3 [K04606]
Grm4 (110312487): metabotropic glutamate receptor 4 [K04607]
Grm6 (110305503): metabotropic glutamate receptor 6 [K04608]
Grm7 (110296186): metabotropic glutamate receptor 7 isoform X2 [K04609]
Grm8 (110295944): metabotropic glutamate receptor 8 isoform X1 [K04610]
Gabbr1 (110284231): gamma-aminobutyric acid type B receptor subunit 1 [K04615]
Gabbr2 (110292406): gamma-aminobutyric acid type B receptor subunit 2 [K04615]
Gpr156 (110311627): gamma-aminobutyric acid type B receptor-like [K04617]
Chrna1 (110286183): nicotinic acetylcholine receptor alpha-1 [K04803]
Chrna2 (110309439): nicotinic acetylcholine receptor alpha-2 [K04804]
Chrna3 (110301201): nicotinic acetylcholine receptor alpha-3 [K04805]
Chrna4 (110290197): nicotinic acetylcholine receptor alpha-4 [K04806]
Chrna5 (110301202): nicotinic acetylcholine receptor alpha-5 [K04807]
Chrna6 (110300311): nicotinic acetylcholine receptor alpha-6 [K04808]
Chrna7 (110298419): neuronal acetylcholine receptor subunit alpha-7 isoform X1 [K04809]
Chrna9 (110295193): nicotinic acetylcholine receptor alpha-9 [K04810]
Chrna10 (110298196): nicotinic acetylcholine receptor alpha-10 [K04811]
Chrnb1 (110305170): nicotinic acetylcholine receptor beta-1 [K04812]
Chrnb2 (110291800): nicotinic acetylcholine receptor beta-2 [K04813]
Chrnb3 (110300395): nicotinic acetylcholine receptor beta-3 [K04814]
Chrnb4 (110301841): nicotinic acetylcholine receptor beta-4 [K04815]
Chrnd (110297272): nicotinic acetylcholine receptor delta [K04816]
Chrne (115032337): nicotinic acetylcholine receptor epsilon [K04817]
Chrng (110297520): nicotinic acetylcholine receptor gamma [K04818]
Nmur1 (110303333): neuromedin U receptor 1 [K05052]
Nmur2 (110306058): neuromedin U receptor 2 [K05053]
Lepr (110292369): leptin receptor [K05062]
Prlr (110310217): prolactin receptor isoform X1 [K05081]
Gabra3 (110286498): gamma-aminobutyric acid receptor subunit alpha [K05175]
Gabra4 (110294511): gamma-aminobutyric acid receptor subunit alpha [K05175]
Gabra2 (110294696): gamma-aminobutyric acid receptor subunit alpha [K05175]
Gabra5 (110298116): gamma-aminobutyric acid receptor subunit alpha [K05175]
Gabra6 (110304957): gamma-aminobutyric acid receptor subunit alpha [K05175]
Gabra1 (110305133): gamma-aminobutyric acid receptor subunit alpha [K05175]
Gabrb1 (110294402): gamma-aminobutyric acid receptor subunit beta [K05181]
Gabrb3 (110297813): gamma-aminobutyric acid receptor subunit beta [K05181]
Gabrb2 (110305094): gamma-aminobutyric acid receptor subunit beta [K05181]
Gabrd (110293226): gamma-aminobutyric acid receptor subunit delta [K05184]
Gabre (110286496): gamma-aminobutyric acid receptor subunit epsilon [K05185]
Gabrg1 (110294664): gamma-aminobutyric acid receptor subunit gamma [K05186]
Gabrg3 (110297842): gamma-aminobutyric acid receptor subunit gamma [K05186]
Gabrg2 (110304377): gamma-aminobutyric acid receptor subunit gamma [K05186]
Gabrp (110305625): gamma-aminobutyric acid receptor subunit pi [K05189]
Gabrr1 (110293076): gamma-aminobutyric acid receptor subunit rho [K05190]
Gabrr2 (110293101): gamma-aminobutyric acid receptor subunit rho [K05190]
Gabrr3 (110311791): gamma-aminobutyric acid receptor subunit rho [K05190]
Gabrq (110286497): gamma-aminobutyric acid receptor subunit theta [K05192]
Glra1 (110304789): glycine receptor subunit alpha-1 isoform X1 [K05193]
Glra2 (110286676): glycine receptor alpha-2 [K05194]
Glra3 (110299878): glycine receptor alpha-3 [K05195]
Glrb (110290899): glycine receptor subunit beta isoform X1 [K05196]
Gria1 (110306195): glutamate receptor 1 isoform X2 [K05197]
Gria2 (110292004): glutamate receptor 2 isoform X5 [K05198]
Gria3 (110286203): glutamate receptor 3 isoform X1 [K05199]
Gria4 (110302259): glutamate receptor 4 isoform X1 [K05200]
Grik1 (110311346): glutamate receptor, ionotropic kainate 1 [K05201]
Grik2 (110302876): glutamate receptor, ionotropic kainate 2 [K05202]
Grik3 (110292458): glutamate receptor, ionotropic kainate 3 [K05203]
Grik4 (110301176): glutamate receptor, ionotropic kainate 4 [K05204]
Grik5 (110297565): glutamate receptor, ionotropic kainate 5 [K05205]
Grid1 (110309266): glutamate receptor delta-1 subunit [K05206]
Grid2 (110296005): glutamate receptor delta-2 subunit [K05207]
Grin1 (110285719): glutamate receptor ionotropic, NMDA 1 isoform X1 [K05208]
Grin2a (110311574): glutamate receptor ionotropic, NMDA 2A [K05209]
Grin2b (110296148): glutamate receptor ionotropic, NMDA 2B [K05210]
Grin2c (110305122): glutamate receptor ionotropic, NMDA 2C [K05211]
Grin2d (110298186): glutamate receptor ionotropic, NMDA 2D [K05212]
Grin3a (110293036): glutamate receptor ionotropic, NMDA 3A isoform X1 [K05213]
Grin3b (110303636): glutamate receptor ionotropic, NMDA 3B [K05214]
P2rx1 (110304946): P2X purinoceptor 1 [K05215]
P2rx2 (110294404): P2X purinoceptor 2 isoform X1 [K05216]
P2rx3 (110311997): P2X purinoceptor 3 [K05217]
P2rx4 (110294532): P2X purinoceptor 4 [K05218]
P2rx5 (110304945): P2X purinoceptor 5 isoform X1 [K05219]
P2rx7 (110294271): P2X purinoceptor 7 isoform X1 [K05220]
P2rx6 (110311484): P2X purinoceptor 6 [K05221]
Trpv1 (110304986): transient receptor potential cation channel subfamily V member 1 [K05222]
Nmb (110298996): neuromedin B [K05223]
Grp (110285048): gastrin-releasing peptide [K05224]
Apln (110287400): apelin [K05225]
Cck (110302587): cholecystokinin [K05226]
Edn3 (110290123): endothelin-3 [K05227]
Pomc (110307137): pro-opiomelanocortin [K05228]
Pmch (110303861): pro-melanin-concentrating hormone [K05229]
Npy (110296960): pro-neuropeptide Y [K05232]
Pyy (110306205): peptide YY [K05233]
Ppy (110306163): pancreatic polypeptide [K05234]
Nts (110304048): neurotensin [K05235]
Sst (110312102): somatostatin [K05237]
Cort (110293711): cortistatin [K05238]
Tac1 (110296722): tachykinin 1 [K05239]
Tac3 (110303767): tachykinin 3 [K05240]
Tac4 (110306258): tachykinin 4 [K05241]
Avp (110290045): arginine vasopressin [K05242]
Oxt (110289944): oxytocin-neurophysin 1 [K05243]
Gal (110286065): galanin [K05244]
Hcrt (110306299): hypocretin (orexin) neuropeptide [K05246]
Npff (110310234): neuropeptide FF-amide peptide [K05247]
Uts2 (110293681): urotensin 2 [K05248]
Nmu (110294515): neuromedin U [K05249]
Fshb (110290424): follitropin subunit beta [K05250]
Tshb (110291669): thyrotropin subunit beta isoform X1 [K05251]
Gnrh1 (110309885): progonadoliberin-1 isoform X3 [K05252]
Trh (110297015): thyrotropin-releasing hormone [K05253]
Ghrl (110296730): appetite-regulating hormone [K05254]
Crh (110292023): corticoliberin [K05256]
Ucn2 (110302301): urocortin 2/3 [K05257]
Ucn3 (110308694): urocortin 2/3 [K05257]
Gip (110306054): gastric inhibitory polypeptide [K05258]
Gcg (110290210): glucagon [K05259]
Ghrh (110290325): growth hormone-releasing hormone [K05260]
Pth (110299501): parathyroid hormone [K05261]
Adcyap1 (110284144): pituitary adenylate cyclase-activating polypeptide isoform X3 [K05262]
Sct (110299247): secretin isoform X1 [K05263]
Vip (110304053): VIP peptides isoform X1 [K05264]
Npb (110305935): preproneuropeptide B [K05267]
Npbwr1 (110305709): neuropeptides B/W receptor 1 [K05268]
Prlh (110304203): prolactin-releasing peptide [K05269]
Lep (110296916): leptin [K05424]
Gh1 (110305672): growth hormone [K05438]
110287831: prolactin [K05439]
110287897: prolactin [K05439]
110288311: prolactin [K05439]
Prl (110308241): prolactin [K05439]
110308314: prolactin [K05439]
110308482: prolactin [K05439]
110308603: prolactin [K05439]
110308620: prolactin [K05439]
Thra (110305117): thyroid hormone receptor alpha [K05547]
Tspo (110310496): translocator protein [K05770]
Nr3c1 (110284527): glucocorticoid receptor isoform X1 [K05771]
Drd5 (110295343): D(1B) dopamine receptor [K05840]
Iapp (110296301): islet amyloid polypeptide [K08039]
Thrb (110308859): thyroid hormone receptor beta isoform X3 [K08362]
Kiss1r (110303825): kiSS-1 receptor isoform X1 [K08374]
Npffr2 (110295236): neuropeptide FF receptor 2 [K08375]
Npsr1 (110301706): neuropeptide S receptor [K08376]
Npbwr2 (110307846): neuropeptides B/W receptor 2 [K08377]
P2ry13 (110290744): P2Y purinoceptor 13 [K08388]
Rxfp3 (110309995): relaxin family peptide receptor 3 [K08397]
Rxfp4 (110292020): relaxin family peptide receptor 4 [K08398]
Lhb (110299308): lutropin subunit beta [K08521]
Cga (110293638): glycoprotein hormones alpha chain [K08522]
Agt (110299606): angiotensinogen isoform X1 [K09821]
110299328: calcitonin gene-related peptide 1 [K12332]
110299402: calcitonin gene-related peptide 2 [K12332]
Adm (110298800): adrenomedullin [K12333]
Pdyn (110290466): proenkephalin B (prodynorphin) [K15840]
Edn1 (110308576): endothelin-1 [K16366]
Edn2 (110293743): endothelin-2 [K16367]
Pgrmc1 (110286735): membrane-associated progesterone receptor component 1 [K17278]
Pgrmc2 (110291671): membrane-associated progesterone receptor component 2 [K17278]
Penk (110293048): proenkephalin A [K18832]
110286059: relaxin 1/2 [K21998]
Insl3 (110299620): insulin-like 3 [K21999]
Rln3 (110299539): relaxin 3 [K22000]
Insl5 (110293722): insulin-like 5 [K22001]
Kiss1 (110298958): metastasis-suppressor KiSS-1 [K23140]
Ucn (110295289): urocortin [K23142]
Pth2 (110297912): tuberoinfundibular peptide of 39 residues [K23143]
Slurp1 (110311095): secreted Ly-6/uPAR-related protein 1 [K23681]
Slurp2 (115029025): secreted Ly-6/uPAR-related protein 2 [K23682]
Uts2b (110312051): urotensin-2B [K24267]
Adm2 (110311103): protein ADM2 [K25343]
Apela (110299564): apelin receptor early endogenous ligand [K25355]
Lypd6 (110290080): Ly-6/uPAR domain-containing protein 6 [K25367]
Lypd6b (110290463): Ly-6/uPAR domain-containing protein 6B [K25368]
Lynx1 (110310620): Ly-6/neurotoxin-like protein 1 [K25369]
Gpha2 (110285302): glycoprotein hormone alpha-2 [K25483]
Gphb5 (110307439): glycoprotein hormone beta-5 [K25484]
Nms (110304011): neuromedin S [K25690]
Nps (110297270): neuropeptide S [K25691]
Npvf (110297014): pro-FMRFamide-related neuropeptide VF [K25692]
Spx (110295831): spexin [K25694]
Paqr9 (110301696): membrane progestin receptor epsilon [K26170]
Ogfr (110285428): opioid growth factor receptor [K27951]
Ogfrl1 (110299898): opioid growth factor receptor [K27951]
